L-threonine degradation via oxydo-reductase pathway in Pedobacter antarcticus 4BY

Class: Amino-acid degradation. Proteins placed by automatic annotation (unreviewed entries).

Sub-pathway: glycine from L-threonine
Step 2 of 2: glycine C-acetyltransferase (EC 2.3.1.29). Genes: kbl (N180_09235, A0A081PIF1)
  glycine + acetyl-CoA = (2S)-2-amino-3-oxobutanoate + CoA [RHEA:20736]
